# Solute transport > carrier-mediated transport > MFS superfamily

Organism: Solanum lycopersicum
Source: MapMan bin assignment (MapMan store resource 539)

Solute transport > carrier-mediated transport > MFS superfamily > SP family (46):
ht1, ht2, ht3, INT4, LOC101244982, LOC101246648, LOC101246700, LOC101247255, LOC101247786, LOC101248215, LOC101248490, LOC101250024, LOC101251853, LOC101254570, LOC101255139, LOC101261261, LOC101264604, LOC101264782, LOC101264883, LOC101266251, LOC101267019, LOC104644300, pGlcT1, pGlcT3, pGlcT4,
PMT5, SFP4, SFP5, SFP6, Solyc02g005180, Solyc02g062750, Solyc02g062860, Solyc02g062890, Solyc02g085170, Solyc03g005140, Solyc03g005150, Solyc03g078600, Solyc03g093400, Solyc05g018230, st3, STP11, STP18, TMT1, TMT2, VGT1, VGT2

Solute transport > carrier-mediated transport > MFS superfamily > nitrate transporter (NRT2) (6):
- Solyc02g067790
- Solyc06g074990
- LOC101251152 (high affinity nitrate transporter 2.4-like)
- Solyc11g069735
- LOC101247028 (high affinity nitrate transporter 2.4-like)
- LOC101250864 (high affinity nitrate transporter 2.4-like)

Solute transport > carrier-mediated transport > MFS superfamily > organic anion transporter (OATP) (3):
- Solyc11g044270
- LOC101253029 (probable sphingolipid transporter spinster homolog 2)
- Solyc11g044280

Solute transport > carrier-mediated transport > MFS superfamily > iron-regulated metal cation transporter (FPN) (2):
- LOC101251418 (solute carrier family 40 member 3, chloroplastic)
- LOC101267281 (solute carrier family 40 member 2-like)

Solute transport > carrier-mediated transport > MFS superfamily > ATP:ADP antiporter (NTT) (2):
- LOC101254581 (plastidic ATP/ADP-transporter-like)
- LOC101263496 (plastidic ATP/ADP-transporter)

Solute transport > carrier-mediated transport > MFS superfamily > molybdate anion transporter (MOT2) (3):
LOC101255646, LOC101257392, LOC101268078

Solute transport > carrier-mediated transport > MFS superfamily > anion transporter (Fabaceae-N70) (21):
LOC101261467 LOC101243876 LOC101247496 Solyc06g011590 LOC101255210 LOC101263299 Solyc11g066330 LOC101262446 LOC101244171 LOC101267176 Solyc01g109760 LOC101265191 LOC101248337 LOC101244136 Solyc11g008180 Solyc06g082410 Solyc01g081410 Solyc05g055540 LOC101257997 LOC101247492 LOC101244433

Solute transport > carrier-mediated transport > MFS superfamily > solute transporter (UNE2) (10):
- LOC101247024 (uncharacterized LOC101247024)
- LOC101250178 (uncharacterized LOC101250178)
- LOC101252077 (uncharacterized LOC101252077)
- LOC101255101 (uncharacterized LOC101255101)
- Solyc02g063020
- Solyc04g073960
- Solyc05g051940
- Solyc05g051950
- Solyc05g051960
- Solyc12g057010

Solute transport > carrier-mediated transport > MFS superfamily > DHA-1 family (18):
Solyc06g048680 LOC101267067 Solyc02g043960 Solyc12g038220 LOC101254547 LOC101247465 Solyc01g058360 LOC101246199 LOC101247755 LOC101250386 LOC101246667 LOC101260318 LOC101247670 LOC101265772 LOC101248506 LOC101248671 LOC101248318 Solyc11g007140

Solute transport > carrier-mediated transport > MFS superfamily > OCT family (7):
LOC101254595 LOC101260560 LOC101262327 LOC101263829 LOC101265254 Solyc07g063930 Solyc12g017380

Solute transport > carrier-mediated transport > MFS superfamily > sugar transporter (SUT/SUC) (3):
SUT4 SUT2 Solyc11g017010

Solute transport > carrier-mediated transport > MFS superfamily > small solute transporter (BT1) (9):
- LOC101259512 (probable folate-biopterin transporter 4)
- LOC101257938 (probable folate-biopterin transporter 7)
- LOC101260056 (folate-biopterin transporter 1, chloroplastic-like)
- LOC101255706 (probable folate-biopterin transporter 3)
- Solyc09g090760
- LOC101247542 (probable folate-biopterin transporter 2)
- Solyc06g054110
- Solyc06g054100
- LOC101247065 (folate-biopterin transporter 1, chloroplastic)

Solute transport > carrier-mediated transport > MFS superfamily > phosphate transporter (PHT1) (8):
Solyc09g073010 LOC101249273 Pht1 PT3 PT1 PT2 LOC778339 PT4

Solute transport > carrier-mediated transport > MFS superfamily > phosphate transporter (PHT4) (6):
- LOC101246327 (probable anion transporter 5)
- LOC101254229 (probable anion transporter 3, chloroplastic)
- LOC101258970 (probable anion transporter 6, chloroplastic)
- LOC101263257 (ascorbate transporter, chloroplastic)
- LOC101266861 (sodium-dependent phosphate transport protein 1, chloroplastic)
- Solyc09g031700

Solute transport > carrier-mediated transport > MFS superfamily > organic phosphate/glycerol-3-phosphate permease (G3P) (5):
LOC101248108, Solyc04g056713, LOC101245070, LOC101249891, LOC101259222

Solute transport > carrier-mediated transport > MFS superfamily > anion transporter (NRT1/PTR) (85):
- Solyc05g005910
- Solyc12g089230
- Solyc06g075440
- LOC101261620 (protein NRT1/ PTR FAMILY 1.2)
- LOC101250799 (protein NRT1/ PTR FAMILY 1.2-like)
- Solyc06g071090
- Solyc08g066940
- LOC101252061 (protein NRT1/ PTR FAMILY 8.3-like)
- LOC101268606 (protein NRT1/ PTR FAMILY 8.1-like)
- LOC101245241 (protein NRT1/ PTR FAMILY 1.2)
- LOC101252031 (protein NRT1/ PTR FAMILY 4.5-like)
- LOC101253972 (protein NRT1/ PTR FAMILY 6.4)
- Solyc03g113420
- LOC101258160 (protein NRT1/ PTR FAMILY 2.7-like)
- LOC101266857 (protein NRT1/ PTR FAMILY 7.1)
- LOC101267393 (protein NRT1/ PTR FAMILY 2.11)
- Solyc04g079510
- LOC101258850 (protein NRT1/ PTR FAMILY 1.2)
- Solyc03g005947
- LOC101267100 (protein NRT1/ PTR FAMILY 1.2)
- Solyc07g061910
- LOC101254811 (protein NRT1/ PTR FAMILY 2.7-like)
- LOC101255839 (protein NRT1/ PTR FAMILY 4.5)
- Solyc05g025660
- Solyc04g079530
- LOC101268119 (protein NRT1/ PTR FAMILY 6.2)
- Solyc07g049290
- LOC101260946 (protein NRT1/ PTR FAMILY 8.1)
- LOC101249671 (protein NRT1/ PTR FAMILY 6.3)
- LOC101254912 (protein NRT1/ PTR FAMILY 8.1)
- LOC101250791 (protein NRT1/ PTR FAMILY 4.6-like)
- LOC101265846 (protein NRT1/ PTR FAMILY 6.3)
- Solyc09g005380
- LOC101266582 (protein NRT1/ PTR FAMILY 5.8)
- LOC101258964 (protein NRT1/ PTR FAMILY 2.9-like)
- LOC101252459 (protein NRT1/ PTR FAMILY 2.7-like)
- Solyc06g075460
- LOC104644386 (protein NRT1/ PTR FAMILY 5.7-like)
- LOC101254502 (protein NRT1/ PTR FAMILY 6.3)
- LOC101263538 (protein NRT1/ PTR FAMILY 7.3)
- Solyc06g075480
- Solyc11g072580
- OPT1 (oligopeptide transporter 1)
- LOC101254689 (protein NRT1/ PTR FAMILY 2.13)
- LOC101265786 (protein NRT1/ PTR FAMILY 5.6-like)
- LOC101250504 (protein NRT1/ PTR FAMILY 1.2-like)
- Solyc08g061010
- LOC101256483 (protein NRT1/ PTR FAMILY 4.6-like)
- LOC101257685 (protein NRT1/ PTR FAMILY 7.3)
- Solyc11g050790
- Solyc06g075490
- Solyc03g113250
- LOC101261026 (protein NRT1/ PTR FAMILY 1.2-like)
- LOC101257261 (protein NRT1/ PTR FAMILY 3.1)
- LOC101254953 (protein NRT1/ PTR FAMILY 7.3-like)
- Solyc12g042250
- Solyc04g079520
- LOC101250924 (protein NRT1/ PTR FAMILY 7.3)
- Solyc03g120570
- LOC101268872 (protein NRT1/ PTR FAMILY 5.1)
- Solyc12g042280
- Solyc05g006000
- LOC101256179 (protein NRT1/ PTR FAMILY 4.6-like)
- LOC101263494 (protein NRT1/ PTR FAMILY 1.1-like)
- LOC101260433 (protein NRT1/ PTR FAMILY 1.2)
- Solyc06g005070
- LOC101268640 (protein NRT1/ PTR FAMILY 4.4-like)
- Solyc12g042240
- LOC101260176 (protein NRT1/ PTR FAMILY 5.2)
- LOC101256420 (protein NRT1/ PTR FAMILY 4.3)
- Solyc08g061020
- Solyc12g042270
- LOC101250632 (protein NRT1/ PTR FAMILY 6.2)
- LOC107196795 (NRT1/ PTR FAMILY 1.2)
- LOC109121034 (protein NRT1/ PTR FAMILY 8.1-like)
- Solyc12g042260
- Solyc11g072560
- LOC101266711 (protein NRT1/ PTR FAMILY 2.8)
- LOC101261918 (protein NRT1/ PTR FAMILY 1.2)
- LOC101250102 (protein NRT1/ PTR FAMILY 6.1)
- Solyc09g072775
- Solyc05g005990
- Solyc10g024490
- LOC101245334 (protein NRT1/ PTR FAMILY 1.2)
- Solyc06g065020

Identifier: 24.2.2
Parent bin: Solute transport > carrier-mediated transport
Child terms with annotated genes: Solute transport > carrier-mediated transport > MFS superfamily > SP family (46); Solute transport > carrier-mediated transport > MFS superfamily > nitrate transporter (NRT2) (6); Solute transport > carrier-mediated transport > MFS superfamily > organic anion transporter (OATP) (3); Solute transport > carrier-mediated transport > MFS superfamily > iron-regulated metal cation transporter (FPN) (2); Solute transport > carrier-mediated transport > MFS superfamily > ATP:ADP antiporter (NTT) (2); Solute transport > carrier-mediated transport > MFS superfamily > molybdate anion transporter (MOT2) (3); Solute transport > carrier-mediated transport > MFS superfamily > anion transporter (Fabaceae-N70) (21); Solute transport > carrier-mediated transport > MFS superfamily > solute transporter (UNE2) (10); Solute transport > carrier-mediated transport > MFS superfamily > DHA-1 family (18); Solute transport > carrier-mediated transport > MFS superfamily > OCT family (7); Solute transport > carrier-mediated transport > MFS superfamily > sugar transporter (SUT/SUC) (3); Solute transport > carrier-mediated transport > MFS superfamily > small solute transporter (BT1) (9); Solute transport > carrier-mediated transport > MFS superfamily > phosphate transporter (PHT1) (8); Solute transport > carrier-mediated transport > MFS superfamily > phosphate transporter (PHT4) (6); Solute transport > carrier-mediated transport > MFS superfamily > organic phosphate/glycerol-3-phosphate permease (G3P) (5); Solute transport > carrier-mediated transport > MFS superfamily > anion transporter (NRT1/PTR) (85)
